Tricarboxylic acid cycle in Biomaibacter acetigenes

Class: Carbohydrate metabolism. Proteins placed by automatic annotation (unreviewed entries).

Other members. Genes: D2962_17095 (A0A3G2RBL8)
